MapMan bin: Cell cycle organisation > mitosis and meiosis > chromatin condensation
Species: Tripterygium wilfordii
Database: MapMan bin assignment (PLAZA 5.0)
Identifier: 13.3.1
Parent bin: Cell cycle organisation > mitosis and meiosis
Child terms with annotated genes: Cell cycle organisation > mitosis and meiosis > chromatin condensation > condensin I/II complex (1); Cell cycle organisation > mitosis and meiosis > chromatin condensation > condensin I complex (4); Cell cycle organisation > mitosis and meiosis > chromatin condensation > condensin II complex (3)

Cell cycle organisation > mitosis and meiosis > chromatin condensation > condensin I/II complex (1):
TWI34G0415

Cell cycle organisation > mitosis and meiosis > chromatin condensation > condensin I complex (4):
TWI36G1355 TWI53G0771 TWI77G0914 TWI75G0495

Cell cycle organisation > mitosis and meiosis > chromatin condensation > condensin II complex (3):
- TWI73G0558
- TWI09G1290
- TWI53G1101
